TRNA-queuosine biosynthesis in Komagataeibacter swingsii

Class: tRNA modification. Proteins placed by automatic annotation (unreviewed entries).

Member: preQ1 synthase (EC 1.7.1.13). Genes: queF (CFR76_15695, A0A2V4RLC2)
  7-aminomethyl-7-carbaguanine + 2 NADP(+) = 7-cyano-7-carbaguanine + 2 NADPH + 3 H(+) [RHEA:13409]
Member: tRNA-guanosine(34) preQ1 transglycosylase (EC 2.4.2.29). Genes: tgt (CFR76_07190, A0A2V4SD12)
  7-aminomethyl-7-carbaguanine + guanosine(34) in tRNA = 7-aminomethyl-7-carbaguanosine(34) in tRNA + guanine [RHEA:24104]
Member: S-adenosylmethionine:tRNA ribosyltransferase-isomerase (EC 2.4.99.17). Genes: queA (CFR76_07185, A0A2V4R1Y5)
  7-aminomethyl-7-carbaguanosine(34) in tRNA + S-adenosyl-L-methionine = epoxyqueuosine(34) in tRNA + adenine + L-methionine + 2 H(+) [RHEA:32155]
Member: epoxyqueuosine reductase (EC 1.17.99.6). Genes: queG (CFR76_07195, A0A2V4S3Z1)
  epoxyqueuosine(34) in tRNA + AH2 = queuosine(34) in tRNA + A + H2O [RHEA:32159]
